L-lysine biosynthesis via DAP pathway in Rivibacter subsaxonicus

Class: Amino-acid biosynthesis. Proteins placed by automatic annotation (unreviewed entries).

Sub-pathway: (S)-tetrahydrodipicolinate from L-aspartate
Step 1 of 4: aspartate kinase (EC 2.7.2.4). Genes: EV670_2393 (A0A4Q7VNP7)
  L-aspartate + ATP = 4-phospho-L-aspartate + ADP [RHEA:23776]
Step 2 of 4: aspartate-semialdehyde dehydrogenase (EC 1.2.1.11). Genes: asd (EV670_2528, A0A4Q7VP50)
  L-aspartate 4-semialdehyde + phosphate + NADP(+) = 4-phospho-L-aspartate + NADPH + H(+) [RHEA:24284]
Step 3 of 4: 4-hydroxy-tetrahydrodipicolinate synthase (EC 4.3.3.7). Genes: dapA (EV670_2285, A0A4V2FTE5)
  L-aspartate 4-semialdehyde + pyruvate = (2S,4S)-4-hydroxy-2,3,4,5-tetrahydrodipicolinate + H2O + H(+) [RHEA:34171]
Step 4 of 4: 4-hydroxy-tetrahydrodipicolinate reductase (EC 1.17.1.8). Genes: dapB (EV670_1372, A0A4Q7VVI1)
  (S)-2,3,4,5-tetrahydrodipicolinate + NADP(+) + H2O = (2S,4S)-4-hydroxy-2,3,4,5-tetrahydrodipicolinate + NADPH + H(+) [RHEA:35331]
  (S)-2,3,4,5-tetrahydrodipicolinate + NAD(+) + H2O = (2S,4S)-4-hydroxy-2,3,4,5-tetrahydrodipicolinate + NADH + H(+) [RHEA:35323]

Sub-pathway: LL-2,6-diaminopimelate from (S)-tetrahydrodipicolinate (succinylase route)
Step 1 of 3: 2,3,4,5-tetrahydropyridine-2,6-dicarboxylate N-succinyltransferase (EC 2.3.1.117). Genes: dapD (EV670_3164, A0A4Q7VCM7)
  (S)-2,3,4,5-tetrahydrodipicolinate + succinyl-CoA + H2O = (S)-2-succinylamino-6-oxoheptanedioate + CoA [RHEA:17325]
Step 3 of 3: succinyl-diaminopimelate desuccinylase (EC 3.5.1.18). Genes: dapE (EV670_3162, A0A4Q7VEJ9)
  N-succinyl-(2S,6S)-2,6-diaminopimelate + H2O = (2S,6S)-2,6-diaminopimelate + succinate [RHEA:22608]

Sub-pathway: DL-2,6-diaminopimelate from LL-2,6-diaminopimelate
Step 1 of 1: diaminopimelate epimerase (EC 5.1.1.7). Genes: dapF (EV670_2780, A0A4Q7VG85)
  (2S,6S)-2,6-diaminopimelate = meso-2,6-diaminopimelate [RHEA:15393]

Sub-pathway: L-lysine from DL-2,6-diaminopimelate
Step 1 of 1: diaminopimelate decarboxylase (EC 4.1.1.20). Genes: lysA (EV670_2855, A0A4Q7VGI4)
  meso-2,6-diaminopimelate + H(+) = L-lysine + CO2 [RHEA:15101]
